FMN biosynthesis in Xanthomonas albilineans GPE PC73

Class: Cofactor biosynthesis. Proteins placed by automatic annotation (unreviewed entries).

Sub-pathway: FMN from riboflavin (ATP route)
Step 1 of 1: riboflavin kinase (EC 2.7.1.26); FAD synthase (EC 2.7.7.2). Genes: ribF (XALc_0921, D2UCM9)
  riboflavin + ATP = FMN + ADP + H(+) [RHEA:14357]
  FMN + ATP + H(+) = FAD + diphosphate [RHEA:17237]
